Pathway: Selenocompound metabolism - Solwaraspora sp. WMMA2056
KEGG pathway solw00450
Organism: Solwaraspora sp. WMMA2056
Projected from a reference pathway through KEGG orthologs, so not all of it need apply to this organism.
Only part of this genome's gene assignments is listed here.
Class: Metabolism > Metabolism of other amino acids

Reactions:
  Selenate => Adenylyl selenate. ATP + Selenate <=> Diphosphate + Adenylyl selenate (R04929, EC 2.7.7.4). Catalysed by sulfate adenylyltransferase subunit 2: cysD (O7608_31280).
